MapMan bin: Coenzyme metabolism > FMN/FAD biosynthesis > lumazine synthase (RibE)
Species: Ceratophyllum demersum
Database: MapMan bin assignment (PLAZA 5.0)
Identifier: 7.10.7
Parent bin: Coenzyme metabolism > FMN/FAD biosynthesis

Genes assigned to this bin (1):
- CDE09G0590
